MapMan bin: Chromatin organisation > histone chaperone activities > histone chaperone (NRP)
Species: Lonicera japonica
Database: MapMan bin assignment (PLAZA 5.0)
Identifier: 12.2.7
Parent bin: Chromatin organisation > histone chaperone activities

Genes assigned to this bin (3):
- Lj5A112G61
- Lj9A462G77
- Lju41C18T3
